One subsystem of EMBL GEMs Poseidonocella pacifica DSM 29316, a genome-scale metabolic model of Poseidonocella pacifica DSM 29316: 8 reactions and 6 genes.
The model file names no subsystems; reactions are grouped by the subsystem or pathway that their identifiers have in BiGG, VMH, KEGG or MetaCyc, so a group may be only a fragment of its pathway.

1. D Lysine2 oxoglutarate aminotransferase
   2-Oxoglutarate + D-Lysine <=> D-Glutamate + 6-Amino-2-oxohexanoate  (cytosol)
   Genes: WP_092065312.1

2. D Lysinepyruvate aminotransferase
   Pyruvate + D-Lysine <=> D-Alanine + 6-Amino-2-oxohexanoate  (cytosol)
   Genes: WP_092065312.1

3. Lysine oxygenase, EC 1.13.12.2
   L-Lysine + O2 => CO2 + H+ + H2O + 5-Aminopentanamide  (cytosol)

4. APENTAMAH, EC 3.5.1.30
   H2O + 5-Aminopentanamide => 5-Aminopentanoate + Ammonia  (cytosol)

5. 5-aminopentanoate:2-oxoglutarate aminotransferase, EC 2.6.1.48
   2-Oxoglutarate + 5-Aminopentanoate <=> L-Glutamate + 5-Oxopentanoate  (cytosol)
   Genes: WP_092063877.1

6. Glutarate-semialdehyde:NAD+ oxidoreductase, EC 1.2.1.20
   H2O + Nicotinamide adenine dinucleotide + 5-Oxopentanoate => 2 H+ + Nicotinamide adenine dinucleotide - reduced + Glutarate  (cytosol)
   Genes: WP_092061101.1 or WP_092065297.1

7. Glutaryl-CoA synthetase, EC 6.2.1.6
   ATP + Coenzyme A + Glutarate => ADP + Phosphate + Glutaryl-CoA  (cytosol)
   Genes: WP_092067016.1

8. Glutaryl-CoA dehydrogenase (citosol), EC 1.3.99.7
   Flavin adenine dinucleotide oxidized + H+ + Glutaryl-CoA => Crotonoyl-CoA + CO2 + Flavin adenine dinucleotide reduced  (cytosol)
   Genes: WP_092066196.1

Subsystem: Lysine metabolism